Organism: Choiromyces venosus 120613-1. Proteins placed by automatic annotation (unreviewed entries).

Other members. Genes: L873DRAFT_1825603 (A0A3N4K184)

Pathway: N-glycan degradation (glycan metabolism) in Choiromyces venosus 120613-1.
